One subsystem of AGORA2 Lactobacillus salivarius GJ 24, a genome-scale metabolic model of Lactobacillus salivarius GJ 24, version 2.01: 11 reactions and 17 genes.
Reactions are grouped by the subsystem they have in other AGORA2 strains.

1. Amide hydrolase
   Amide + H2O ⇌ R total + Ammonium  (cytoplasm)
   Genes: WP_003705917.1 or LSGJ_RS09550 or WP_003708760.1 or LSGJ_RS06955

2. D-Glyceraldehyde 3-phosphate phosphatase
   L-arginine + Glyceraldehyde 3-phosphate ⇌ H+ + L-N2-(2-Carboxyethyl)arginine + phosphate  (cytoplasm)
   Genes: PTA89_RS01535 or LSGJ_RS08365 or WP_003707996.1 or LSGJ_RS06550

3. Carboxylic Acid Dissociation, EC 4.2.1.1
   CO2 + H2O ⇌ H+ + Bicarbonate  (cytoplasm)

4. alcohol:NAD+ oxidoreductase
   2-Hydroxymethylnaphthalene + NAD+ ⇌ 2-Naphthaldehyde + H+ + NADH  (cytoplasm)
   Genes: LSGJ_RS01570 or LSGJ_RS09245 or LSGJ_RS08865

5. alcohol:NAD+ oxidoreductase
   1-Hydroxymethylnaphthalene + NAD+ ⇌ 1-Naphthaldehyde + H+ + NADH  (cytoplasm)
   Genes: LSGJ_RS08865 or LSGJ_RS09245 or LSGJ_RS01570

6. primary_alcohol:NAD+ oxidoreductase
   Primary alcohol + NAD+ ⇌ Aldehyde + H+ + NADH  (cytoplasm)
   Genes: LSGJ_RS08865 or LSGJ_RS09245 or LSGJ_RS01570

7. [Acetyl-CoA carboxylase] phosphate phosphohydrolase
   [Acetyl-CoA carboxylase] phosphate + H2O ⇌ [Acetyl-CoA carboxylase] + H+ + phosphate  (cytoplasm)
   Genes: WP_004564174.1

8. Peroxidase (Multiple Substrates), EC 1.11.1.21, 1.11.1.6, 1.11.1.7
   Hydrogen peroxide + methanol → formaldehyde + 2 H2O  (cytoplasm)
   Genes: PTA89_RS08520

9. Secondary_alcohol:NAD+ oxidoreductase
   Secondary alcohol + NAD+ ⇌ H+ + Ketone + NADH  (cytoplasm)
   Genes: LSGJ_RS08865 or LSGJ_RS01570 or LSGJ_RS09245

10. CTP:D-Tagatose 6-Phosphate 1-Phosphotransferase
   D-tagatofuranose 6-phosphate(2-) + CTP ⇌ D-tagatofuranose 1,6-bisphosphate(4-) + CDP + H+  (cytoplasm)
   Genes: WP_003699820.1 or LSGJ_RS01835 or PTA89_RS08375 or LSGJ_RS06975

11. ITP:D-Tagatose 6-Phosphate 1-Phosphotransferase
   D-tagatofuranose 6-phosphate(2-) + ITP(3-) ⇌ D-tagatofuranose 1,6-bisphosphate(4-) + H+ + IDP(3-)  (cytoplasm)
   Genes: PTA89_RS08375 or LSGJ_RS06975 or WP_003699820.1 or LSGJ_RS01835

Subsystem: Miscellaneous